Organism: Helcococcus kunzii ATCC 51366. Proteins placed by automatic annotation (unreviewed entries).

Sub-pathway: D-glyceraldehyde 3-phosphate and glycerone phosphate from D-glucose
Step 2 of 4: glucose-6-phosphate isomerase (EC 5.3.1.9). Genes: pgi (HMPREF9709_00235, H3NLM4)
  alpha-D-glucose 6-phosphate = beta-D-fructose 6-phosphate [RHEA:11816]
Step 3 of 4: diphosphate--fructose-6-phosphate 1-phosphotransferase (EC 2.7.1.90). Genes: pfp (HMPREF9709_01274, H3NPK2)
  beta-D-fructose 6-phosphate + diphosphate = beta-D-fructose 1,6-bisphosphate + phosphate + H(+) [RHEA:13613]
Step 3 of 4: 6-phosphofructokinase (EC 2.7.1.11). Genes: pfkA (HMPREF9709_00396, H3NM35)
  beta-D-fructose 6-phosphate + ATP = beta-D-fructose 1,6-bisphosphate + ADP + H(+) [RHEA:16109]

Sub-pathway: D-glyceraldehyde 3-phosphate from glycerone phosphate
Step 1 of 1: triose-phosphate isomerase (EC 5.3.1.1). Genes: tpiA (HMPREF9709_00688, H3NMX7)
  D-glyceraldehyde 3-phosphate = dihydroxyacetone phosphate [RHEA:18585]

Sub-pathway: pyruvate from D-glyceraldehyde 3-phosphate
Step 2 of 5: phosphoglycerate kinase (EC 2.7.2.3). Genes: pgk (HMPREF9709_00687, H3NMX6)
  (2R)-3-phosphoglycerate + ATP = (2R)-3-phospho-glyceroyl phosphate + ADP [RHEA:14801]
Step 3 of 5: phosphoglycerate mutase (2,3-diphosphoglycerate-dependent) (EC 5.4.2.11); phosphoglycerate mutase (2,3-diphosphoglycerate-independent) (EC 5.4.2.12). Genes: gpmI (HMPREF9709_00689, H3NMX8)
  (2R)-2-phosphoglycerate = (2R)-3-phosphoglycerate [RHEA:15901]
Step 4 of 5: phosphopyruvate hydratase (EC 4.2.1.11). Genes: eno (HMPREF9709_00690, H3NMX9)
  (2R)-2-phosphoglycerate = phosphoenolpyruvate + H2O [RHEA:10164]
Step 5 of 5: pyruvate kinase (EC 2.7.1.40). Genes: HMPREF9709_00397 (H3NM36)
  pyruvate + ATP = phosphoenolpyruvate + ADP + H(+) [RHEA:18157]

Pathway: glycolysis (carbohydrate degradation) in Helcococcus kunzii ATCC 51366.
